Cobalamine/B12 biosynthesis in Temperatibacter marinus NBRC 110045

Genome GCF_031598375.1 (Alphaproteobacteria); 4 of 24 orthologous groups present.

- CysG, Uroporphyrinogen-III C-methyltransferase (COG0007; EC 2.1.1.107): QGN29_RS08135 (WP_310797356.1, 472 aa)
  uroporphyrinogen III + 2 S-adenosyl-L-methionine = precorrin-2 + 2 S-adenosyl-L-homocysteine + H(+)
- CobT2, Cobalamin biosynthesis cobaltochelatase CobT subunit (COG4547; EC 6.6.1.2): QGN29_RS04525 (WP_310799491.1, 625 aa)
  hydrogenobyrinate a,c-diamide + Co(2+) + ATP + H2O = cob(II)yrinate a,c diamide + ADP + phosphate + 5 H(+)
- PduO, Cob(II)alamin adenosyltransferase (COG2096; EC 2.5.1.17): QGN29_RS06350 (WP_310799858.1, 194 aa)
  (1) 2 cob(II)alamin + reduced [electron-transfer flavoprotein] + 2 ATP = 2 adenosylcob(III)alamin + 2 triphosphate + oxidized [electron-transfer flavoprotein] + 3 H(+). (2) 2 cob(II)yrinate a,c diamide + reduced [electron-transfer flavoprotein] + 2 ATP = 2 adenosylcob(III)yrinate a,c-diamide + 2 triphosphate + oxidized [electron-transfer flavoprotein] + 3 H(+)
- CobT, NaMN:DMB phosphoribosyltransferase (COG2038; EC 2.4.2.21): QGN29_RS13760 (WP_310798449.1, 314 aa)
  5,6-dimethylbenzimidazole + nicotinate beta-D-ribonucleotide = alpha-ribazole 5'-phosphate + nicotinate + H(+)
Not found in this genome: CobF (COG2243), CobJ (COG1010), CobM (COG2875), CobK (COG2099), CobL (COG2241), CobL (COG2242), CobH (COG2082), CobB (COG1797), CobN (COG1429), BtuR (COG2109), CobQ (COG1492), CbiB (COG1270), CobY (COG2266), CobU (COG2087), CobS (COG0368), CbiK (COG4822), SirB (COG2138), CbiG (COG2073), CbiD (COG1903), CbiZ (COG1865)
